Transport, extracellular in Caldicellulosiruptor saccharolyticus DSM 8903
Subsystem of EMBL GEMs Caldicellulosiruptor saccharolyticus DSM 8903, a genome-scale metabolic model of Caldicellulosiruptor saccharolyticus DSM 8903. It holds 26 reactions and 6 genes.
The model file names no subsystems; reactions are grouped by the subsystem or pathway that their identifiers have in BiGG, VMH, KEGG or MetaCyc, so a group may be only a fragment of its pathway.

- 4-Aminobutanoate [extracellular space] + H+ [extracellular space] ⇌ 4-Aminobutanoate [cytosol] + H+ [cytosol]. 4 aminobutyrate reversible transport in via proton symport, no gene assigned.
- Acetaldehyde [extracellular space] ⇌ Acetaldehyde [cytosol]. Acetaldehyde reversible transport, spontaneous (no gene).
- D Arabinose [extracellular space] ⇌ D Arabinose [cytosol]. D arabinose reversible transport, no gene assigned.
- L-Arginine [extracellular space] + H+ [extracellular space] → L-Arginine [cytosol] + H+ [cytosol]. L arganine reversible transport via proton symport, encoded by WP_011915978.1.
- Benzoate [extracellular space] ⇌ Benzoate [cytosol]. Benzoate transport (diffusion), spontaneous (no gene).
- 1,5-Diaminopentane [cytosol] + H+ [extracellular space] + L-Lysine [extracellular space] → H+ [cytosol] + L-Lysine [cytosol] + 1,5-Diaminopentane [extracellular space]. Lysine/Cadaverine antiporter, no gene assigned.
- Choline [extracellular space] + H+ [extracellular space] ⇌ Choline [cytosol] + H+ [cytosol]. Choline transport via proton symport, no gene assigned.
- CO2 [extracellular space] ⇌ CO2 [cytosol]. CO2 transporter via diffusion, spontaneous (no gene).
- Carbon monoxide [cytosol] ⇌ Carbon monoxide [extracellular space]. CO transporter via diffusion, no gene assigned.
- Deoxycytidine [extracellular space] + H+ [extracellular space] → Deoxycytidine [cytosol] + H+ [cytosol]. Deoxycytidine transport in via proton symport, no gene assigned.
- H+ [extracellular space] + D-Lactate [extracellular space] ⇌ H+ [cytosol] + D-Lactate [cytosol]. D lactate transport via proton symport, encoded by WP_011916156.1.
- L-Fucose [extracellular space] + H+ [extracellular space] ⇌ L-Fucose [cytosol] + H+ [cytosol]. L-fucose transport via proton symport, no gene assigned.
- Glycolate [extracellular space] + H+ [extracellular space] ⇌ Glycolate [cytosol] + H+ [cytosol]. Glycolate transport via proton symport, reversible, encoded by WP_011916156.1.
- H2O [extracellular space] ⇌ H2O [cytosol]. H2O transport via diffusion, spontaneous (no gene).
- Hydrogen sulfide [extracellular space] ⇌ Hydrogen sulfide [cytosol]. H2St, spontaneous (no gene).
- H+ [extracellular space] + Lactose [extracellular space] ⇌ H+ [cytosol] + Lactose [cytosol]. Lactose transport via proton symport, no gene assigned.
- H+ [extracellular space] + L-Lactate [extracellular space] ⇌ H+ [cytosol] + L-Lactate [cytosol]. L lactate reversible transport via proton symport, encoded by WP_011916156.1.
- H+ [extracellular space] + Melibiose [extracellular space] → H+ [cytosol] + Melibiose [cytosol]. Melibiose transport in via symport, no gene assigned.
- Nicotinate [extracellular space] → Nicotinate [cytosol]. Nicotinic acid transport, no gene assigned.
- Sodium [cytosol] + H+ [extracellular space] → H+ [cytosol] + Sodium [extracellular space]. Sodium proton antiporter  HNA is 11, encoded by WP_011915764.1.
- Ammonium [extracellular space] ⇌ Ammonium [cytosol]. Ammonia reversible transport, encoded by WP_011916881.1 or WP_011917974.1 (can also be spontaneous).
- O2 [extracellular space] ⇌ O2 [cytosol]. O2 transport  diffusion, spontaneous (no gene).
- H+ [extracellular space] + Phosphate [extracellular space] ⇌ H+ [cytosol] + Phosphate [cytosol]. Phosphate reversible transport via symport, encoded by WP_011917552.1.
- Ornithine [cytosol] + Putrescine [extracellular space] ⇌ Putrescine [cytosol] + Ornithine [extracellular space]. Putrescine/ornithine antiporter, no gene assigned.
- Spermidine [cytosol] + H+ [extracellular space] → H+ [cytosol] + Spermidine [extracellular space]. Spermidine transport out via proton antiport, no gene assigned.
- Urea [extracellular space] ⇌ Urea [cytosol]. Urea transport via facilitate diffusion, no gene assigned.